Erythritol degradation in Martinezella lusitana

Class: Carbohydrate metabolism. Proteins placed by automatic annotation (unreviewed entries).

Member: L-erythrulose-1-phosphate isomerase (EC 5.3.1.33). Genes: tpiA (GA0061101_105331, A0A1C3VI84), GA0061101_11192 (A0A1C3WG22), tpiA (GA0061101_12572, A0A1C3X5I4), tpiA (GR212_34510, A0A6L9UKI8), tpiA (GGD46_006064, A0A7X0IXQ0)
  L-erythrulose 1-phosphate = D-erythrulose 4-phosphate [RHEA:49588]
